Organism: Glycine max
Source: MapMan bin assignment (MapMan store resource 533)

Component (3):
HDA16, HDA3, HDA7

Component MBD1/4 (2):
- LOC100790199 (methyl-CpG-binding domain-containing protein 4)
- LOC100802350 (methyl-CpG-binding domain-containing protein 4-like)

Component MBD2 (2):
LOC100810153, LOC100790117

Component SANT (10):
LOC102661961, LOC100809377, LOC102669199, glyma.09g087600, LOC102665859, LOC100807168, LOC102662535, LOC102669877, LOC102661068, glyma.20g235000

MapMan bin: Chromatin organisation > post-translational histone modification > histone acetylation > HD1-type histone deacetylase family > class-I histone deacetylase activities > HHP1-HDA6 histone deacetylation complex
Identifier: 12.3.2.3.1.3
Parent bin: Chromatin organisation > post-translational histone modification > histone acetylation > HD1-type histone deacetylase family > class-I histone deacetylase activities
Child terms with annotated genes: Chromatin organisation > post-translational histone modification > histone acetylation > HD1-type histone deacetylase family > class-I histone deacetylase activities > HHP1-HDA6 histone deacetylation complex > deacetylase component (HDA6) (3); Chromatin organisation > post-translational histone modification > histone acetylation > HD1-type histone deacetylase family > class-I histone deacetylase activities > HHP1-HDA6 histone deacetylation complex > component MBD1/4 (2); Chromatin organisation > post-translational histone modification > histone acetylation > HD1-type histone deacetylase family > class-I histone deacetylase activities > HHP1-HDA6 histone deacetylation complex > component MBD2 (2); Chromatin organisation > post-translational histone modification > histone acetylation > HD1-type histone deacetylase family > class-I histone deacetylase activities > HHP1-HDA6 histone deacetylation complex > component SANT (10)
